Valine, leucine and isoleucine degradation in Psychrobacter glaciei
Subsystem of Psychrobacter_glaciei_A27_bc71_testmultiplegenomes (TheMEMOLab/SalmonMicrobialGenomeAtlas_SMGA), a genome-scale metabolic model of Psychrobacter glaciei. It holds 11 reactions and 17 genes.
The model file names no subsystems; reactions are grouped by the subsystem or pathway that their identifiers have in BiGG, VMH, KEGG or MetaCyc, so a group may be only a fragment of its pathway.

1. acetyl CoA propanoyl CoA 2 C acetyltransferase, EC 2.3.1.16, 2.3.1.9
   Acetyl-CoA + Propanoyl-CoA <-> Coenzyme A + 2-Methyl-3-acetoacetyl-CoA  (cytosol)
   Genes: Psychrobacter_glaciei_A27_bc71__testmultiplegenomes.RAST.CDS.2004 or Psychrobacter_glaciei_A27_bc71__testmultiplegenomes.RAST.CDS.538 or Psychrobacter_glaciei_A27_bc71__testmultiplegenomes.RAST.CDS.2859 or Psychrobacter_glaciei_A27_bc71__testmultiplegenomes.RAST.CDS.2153

2. 2S 3S 3 hydroxy 2 methylbutanoyl CoA NAD plus oxidoreductase, EC 1.1.1.178, 1.1.1.35
   Nicotinamide adenine dinucleotide + (S)-3-Hydroxy-2-methylbutyryl-CoA <-> H+ + Nicotinamide adenine dinucleotide - reduced + 2-Methyl-3-acetoacetyl-CoA  (cytosol)
   Genes: (Psychrobacter_glaciei_A27_bc71__testmultiplegenomes.RAST.CDS.1680 or Psychrobacter_glaciei_A27_bc71__testmultiplegenomes.RAST.CDS.2860 or Psychrobacter_glaciei_A27_bc71__testmultiplegenomes.RAST.CDS.2152 or Psychrobacter_glaciei_A27_bc71__testmultiplegenomes.RAST.CDS.1402) and Psychrobacter_glaciei_A27_bc71__testmultiplegenomes.RAST.CDS.2152

3. L Leucine 2 oxoglutarate aminotransferase, EC 2.6.1.42, 2.6.1.6, 2.6.1.67
   2-Oxoglutarate + L-Leucine <-> L-Glutamate + 4-Methyl-2-oxopentanoate  (cytosol)
   Genes: Psychrobacter_glaciei_A27_bc71__testmultiplegenomes.RAST.CDS.1525

4. L Valine 2 oxoglutarate aminotransferase, EC 2.6.1.42, 2.6.1.6
   2-Oxoglutarate + L-Valine <-> L-Glutamate + 3-Methyl-2-oxobutanoate  (cytosol)
   Genes: Psychrobacter_glaciei_A27_bc71__testmultiplegenomes.RAST.CDS.1525

5. L Isoleucine 2 oxoglutarate aminotransferase, EC 2.6.1.42
   2-Oxoglutarate + L-Isoleucine <-> L-Glutamate + (S)-3-Methyl-2-oxopentanoate  (cytosol)
   Genes: Psychrobacter_glaciei_A27_bc71__testmultiplegenomes.RAST.CDS.1525

6. S 3 Hydroxy 3 methylglutaryl CoA hydro lyase trans 3 methylglutaconyl CoA forming, EC 4.2.1.18
   Hydroxymethylglutaryl CoA <-> H2O + 3-Methylglutaconyl-CoA  (cytosol)
   Genes: Psychrobacter_glaciei_A27_bc71__testmultiplegenomes.RAST.CDS.617

7. 3 methylbutanoyl CoA acceptor 2 3 oxidoreductase, EC 1.3.8.4, 1.3.99.10, 1.3.99.3
   Flavin adenine dinucleotide reduced + 3-Methylbut-2-enoyl-CoA -> H+ + Flavin adenine dinucleotide oxidized + Isovaleryl-CoA  (cytosol)
   Genes: Psychrobacter_glaciei_A27_bc71__testmultiplegenomes.RAST.CDS.620

8. 3 Methylcrotonoyl CoA carbon dioxide ligase ADP forming, EC 6.4.1.4
   ATP + Bicarbonate + 3-Methylbut-2-enoyl-CoA -> H+ + ADP + Phosphate + 3-Methylglutaconyl-CoA  (cytosol)
   Genes: Psychrobacter_glaciei_A27_bc71__testmultiplegenomes.RAST.CDS.618 or Psychrobacter_glaciei_A27_bc71__testmultiplegenomes.RAST.CDS.616

9. 2S 3S 3 Hydroxy 2 methylbutanoyl CoA hydro liase, EC 4.2.1.17
   (S)-3-Hydroxy-2-methylbutyryl-CoA <-> H2O + Trans-2-Methylbut-2-enoyl-CoA  (cytosol)
   Genes: Psychrobacter_glaciei_A27_bc71__testmultiplegenomes.RAST.CDS.2152 or (Psychrobacter_glaciei_A27_bc71__testmultiplegenomes.RAST.CDS.672 or Psychrobacter_glaciei_A27_bc71__testmultiplegenomes.RAST.CDS.2860 or Psychrobacter_glaciei_A27_bc71__testmultiplegenomes.RAST.CDS.1228 or Psychrobacter_glaciei_A27_bc71__testmultiplegenomes.RAST.CDS.1402 or Psychrobacter_glaciei_A27_bc71__testmultiplegenomes.RAST.CDS.166)

10. S 3 Hydroxyisobutyryl CoA hydro lyase, EC 4.2.1.17
   H2O + 2-Methylprop-2-enoyl-CoA <-> (S)-3-Hydroxyisobutyryl-CoA  (cytosol)
   Genes: Psychrobacter_glaciei_A27_bc71__testmultiplegenomes.RAST.CDS.1402 or Psychrobacter_glaciei_A27_bc71__testmultiplegenomes.RAST.CDS.166 or Psychrobacter_glaciei_A27_bc71__testmultiplegenomes.RAST.CDS.1228 or Psychrobacter_glaciei_A27_bc71__testmultiplegenomes.RAST.CDS.2860 or Psychrobacter_glaciei_A27_bc71__testmultiplegenomes.RAST.CDS.672

11. S 3 Hydroxyisobutyryl CoA hydrolase, EC 3.1.2.4
   H2O + (S)-3-Hydroxyisobutyryl-CoA -> H+ + Coenzyme A + 3-Hydroxy-2-methylpropanoate  (cytosol)
   Genes: Psychrobacter_glaciei_A27_bc71__testmultiplegenomes.RAST.CDS.1451

Genes: Psychrobacter_glaciei_A27_bc71__testmultiplegenomes.RAST.CDS.2004, Psychrobacter_glaciei_A27_bc71__testmultiplegenomes.RAST.CDS.538, Psychrobacter_glaciei_A27_bc71__testmultiplegenomes.RAST.CDS.2859, Psychrobacter_glaciei_A27_bc71__testmultiplegenomes.RAST.CDS.2153, Psychrobacter_glaciei_A27_bc71__testmultiplegenomes.RAST.CDS.1525, Psychrobacter_glaciei_A27_bc71__testmultiplegenomes.RAST.CDS.617, Psychrobacter_glaciei_A27_bc71__testmultiplegenomes.RAST.CDS.620, Psychrobacter_glaciei_A27_bc71__testmultiplegenomes.RAST.CDS.618, Psychrobacter_glaciei_A27_bc71__testmultiplegenomes.RAST.CDS.616, Psychrobacter_glaciei_A27_bc71__testmultiplegenomes.RAST.CDS.1680, Psychrobacter_glaciei_A27_bc71__testmultiplegenomes.RAST.CDS.2860, Psychrobacter_glaciei_A27_bc71__testmultiplegenomes.RAST.CDS.2152, Psychrobacter_glaciei_A27_bc71__testmultiplegenomes.RAST.CDS.1402, Psychrobacter_glaciei_A27_bc71__testmultiplegenomes.RAST.CDS.672, Psychrobacter_glaciei_A27_bc71__testmultiplegenomes.RAST.CDS.1228, Psychrobacter_glaciei_A27_bc71__testmultiplegenomes.RAST.CDS.166, Psychrobacter_glaciei_A27_bc71__testmultiplegenomes.RAST.CDS.1451